Arginine and proline metabolism in Mycoplasma capricolum subsp capricolum ATCC 27343
Subsystem of EMBL GEMs Mycoplasma capricolum subsp capricolum ATCC 27343, a genome-scale metabolic model of Mycoplasma capricolum subsp capricolum ATCC 27343. It holds 6 reactions and 3 genes.
The model file names no subsystems; reactions are grouped by the subsystem or pathway that their identifiers have in BiGG, VMH, KEGG or MetaCyc, so a group may be only a fragment of its pathway.

1. Ornithine carbamoyltransferase (OCBT), EC 2.1.3.3
   Carbamoyl phosphate + Ornithine <-> L-Citrulline + H+ + Phosphate  (cytosol)
   Genes: WP_011386990.1 or WP_011387515.1

2. Ornithine transaminase (ORNTA), EC 2.6.1.13
   2-Oxoglutarate + Ornithine -> L-Glutamate + L-Glutamate 5-semialdehyde  (cytosol)

3. L-glutamate 5-semialdehyde dehydratase (spontaneous) (G5SADs)
   L-Glutamate 5-semialdehyde -> 1-Pyrroline-5-carboxylate + H+ + H2O  (cytosol)
   Genes: none (spontaneous)

4. 1-pyrroline-5-carboxylate dehydrogenase (P5CD), EC 1.5.1.12
   1-Pyrroline-5-carboxylate + 2 H2O + NAD+ -> L-Glutamate + H+ + NADH  (cytosol)
   Genes: WP_011387334.1

5. Succinate-semialdehyde dehydrogenase (NAD) (SSALx), EC 1.2.1.24
   H2O + NAD+ + Succinic semialdehyde -> 2 H+ + NADH + Succinate  (cytosol)
   Genes: WP_011387334.1

6. Succinate-semialdehyde dehydrogenase (NADP) (SSALy), EC 1.2.1.79
   H2O + NADP+ + Succinic semialdehyde -> 2 H+ + NADPH + Succinate  (cytosol)
   Genes: WP_011387334.1

Genes: WP_011386990.1, WP_011387515.1, WP_011387334.1